# H1-1
Organism: Homo sapiens

Predicted complexes listed under this subunit:
- H1-1 [hu.MAP2]
- H1-1, ZNF692 [hu.MAP2]
- H1-1, ZC3H3, YBX2 [hu.MAP2]
- H1-1, NGDN, ZNF70 [hu.MAP3]
- H1-1, TRIM71, NGDN, ZNF70 [hu.MAP3]